Organism: Denitromonas halophila. Proteins placed by automatic annotation (unreviewed entries).

Sub-pathway: dimethylallyl diphosphate from (2E)-4-hydroxy-3-methylbutenyl diphosphate
Step 1 of 1: 4-hydroxy-3-methylbut-2-enyl diphosphate reductase (EC 1.17.7.4). Genes: ispH (FHP91_01535, A0A557R2P0)
  isopentenyl diphosphate + 2 oxidized [2Fe-2S]-[ferredoxin] + H2O = (2E)-4-hydroxy-3-methylbut-2-enyl diphosphate + 2 reduced [2Fe-2S]-[ferredoxin] + 2 H(+) [RHEA:24488]
  dimethylallyl diphosphate + 2 oxidized [2Fe-2S]-[ferredoxin] + H2O = (2E)-4-hydroxy-3-methylbut-2-enyl diphosphate + 2 reduced [2Fe-2S]-[ferredoxin] + 2 H(+) [RHEA:24825]

Pathway: dimethylallyl diphosphate biosynthesis (isoprenoid biosynthesis) in Denitromonas halophila.
